Pathway: Sulfur metabolism - Providencia vermicola
KEGG pathway pvc00920
Organism: Providencia vermicola (Prokaryotes > Bacteria > Enterobacteria > Providencia)
Derived from the reference map by orthology, which does not show that the pathway is active here.
Class: Metabolism > Energy metabolism

## Assimilatory sulfate reduction, sulfate => H2S (module M00176, complete in this genome)
Step 1: Sulfate <=> Adenylyl sulfate. ATP + Sulfate <=> Diphosphate + Adenylyl sulfate (R00529, EC 2.7.7.4). Catalysed by sulfate adenylyltransferase subunit 1: cysN (G3341_04605); sulfate adenylyltransferase subunit 2: cysD (G3341_04600).
Step 2: Adenylyl sulfate => 3'-Phosphoadenylyl sulfate. ATP + Adenylyl sulfate <=> ADP + 3'-Phosphoadenylyl sulfate (R00509, EC 2.7.1.25). Catalysed by adenylylsulfate kinase: cysC (G3341_04610).
Step 3: 3'-Phosphoadenylyl sulfate => Sulfite. Thioredoxin + 3'-Phosphoadenylyl sulfate <=> Thioredoxin disulfide + Sulfite + Adenosine 3',5'-bisphosphate (R02021, EC 1.8.4.8). Catalysed by phosphoadenosine phosphosulfate reductase: G3341_04565.
Step 4: Sulfite <=> Hydrogen sulfide. Hydrogen sulfide + 3 NADP+ + 3 H2O <=> Sulfite + 3 NADPH + 3 H+ (R00858, EC 1.8.1.2). Catalysed by sulfite reductase (NADPH) flavoprotein alpha-component: cysJ (G3341_04555); sulfite reductase (NADPH) hemoprotein beta-component: cysI (G3341_04560).

## Cysteine biosynthesis, serine => cysteine (module M00021, complete in this genome)
Step 1: L-Serine => O-Acetyl-L-serine. L-Serine + Acetyl-CoA <=> O-Acetyl-L-serine + CoA (R00586, EC 2.3.1.30). Catalysed by serine O-acetyltransferase: cysE (G3341_19140).
Step 2: O-Acetyl-L-serine + Hydrogen sulfide => L-Cysteine. O-Acetyl-L-serine + Hydrogen sulfide <=> L-Cysteine + Acetate (R00897, EC 2.5.1.47). Catalysed by cysteine synthase: cysK (G3341_07470).

## Further reactions
* 3'-Phosphoadenylyl sulfate => Adenylyl sulfate. 3'-Phosphoadenylyl sulfate + H2O <=> Adenylyl sulfate + Orthophosphate (R00508, EC 3.1.3.7). Catalysed by 3'(2'), 5'-bisphosphate nucleotidase: cysQ (G3341_17915).
* O-Succinyl-L-homoserine + Hydrogen sulfide => Succinate + L-Homocysteine. O-Succinyl-L-homoserine + Hydrogen sulfide <=> L-Homocysteine + Succinate (R01288, EC 2.5.1.48). Catalysed by cystathionine gamma-synthase: metB (G3341_18870).
* Hydrogen sulfide => Polysulfide. n Hydrogen sulfide + n Quinone <=> Polysulfide + n Hydroquinone (R10152, EC 1.8.5.4). Catalysed by sulfide:quinone oxidoreductase: G3341_04525.
* Dimethyl sulfoxide => Dimethyl sulfide. Dimethyl sulfide + Menaquinone + H2O <=> Dimethyl sulfoxide + Menaquinol (R09501, EC 1.8.5.3). Catalysed by anaerobic dimethyl sulfoxide reductase subunit A: G3341_17315; anaerobic dimethyl sulfoxide reductase subunit B: dmsB (G3341_08370), dmsB (G3341_17310); anaerobic dimethyl sulfoxide reductase subunit C: G3341_08365, G3341_17305.
* Methanethiol => Dimethyl sulfide. S-Adenosyl-L-methionine + Methanethiol <=> S-Adenosyl-L-homocysteine + Dimethyl sulfide (R11546, EC 2.1.1.334). Catalysed by methanethiol S-methyltransferase: G3341_08015.
* Thiosulfate => Sulfite. Thiosulfate + Cyanide ion <=> Sulfite + Thiocyanate (R01931, EC 2.8.1.1). Catalysed by thiosulfate/3-mercaptopyruvate sulfurtransferase: sseA (G3341_14705); thiosulfate sulfurtransferase: glpE (G3341_01080).
* Tetrathionate => Thiosulfate. Tetrathionate + 2 e- <=> 2 Thiosulfate (R10150). Catalysed by tetrathionate reductase subunit A: ttrA (G3341_13325); tetrathionate reductase subunit B: ttrB (G3341_13335); tetrathionate reductase subunit C: ttrC (G3341_13330).
* L-Homoserine => O-Succinyl-L-homoserine. Succinyl-CoA + L-Homoserine <=> CoA + O-Succinyl-L-homoserine (R01777, EC 2.3.1.46). Catalysed by homoserine O-succinyltransferase/O-acetyltransferase: metA (G3341_01865).
* Alkanesulfonate => Sulfite. Alkanesulfonate + Reduced FMN + Oxygen <=> Aldehyde + FMN + Sulfite + H2O (R07210, EC 1.14.14.5). Catalysed by alkanesulfonate monooxygenase: ssuD (G3341_09040).
* Methanesulfonic acid => Sulfite. Methanesulfonic acid + Reduced FMN + Oxygen <=> FMN + Sulfite + H2O + Formaldehyde (R10206, EC 1.14.14.34, 1.14.14.5). Catalysed by alkanesulfonate monooxygenase: ssuD.

## Other genes on the map
* G3341_07430: sulfate ABC transporter substrate-binding protein [K02048]
* G3341_19015: sulfate ABC transporter substrate-binding protein [K23163]
* cysT (G3341_07435): sulfate/thiosulfate ABC transporter permease CysT [K02046]
* cysW (G3341_07440): sulfate/thiosulfate ABC transporter permease CysW [K02047]
* cysA (G3341_07445): sulfate/thiosulfate ABC transporter ATP-binding protein CysA [K02045; EC 7.3.2.3]

## Modules complete in this genome
* Cysteine biosynthesis, serine => cysteine (M00021)
* Assimilatory sulfate reduction, sulfate => H2S (M00176)
